# Rnaseh2b
Organism: Mus musculus (translated from human by orthology)
Evidence: text mining, prediction, high-throughput screens or automatic expansion of pathway diagrams; not curated as such by hand
Identifier: Q80ZV0
Protein name: Ribonuclease H2 subunit B

Text-mined or predicted regulation:
- Transcription factors without a cited paper, each regulates transcription of Rnaseh2b: Bcl6, Lyl1, Myb, Srf [ReMap, DoRothEA confidence D]; Cebpa, Ctcf, E2f4, Ets1, Gata3, Mitf, Tfap2c [PAZAR, DoRothEA confidence D]; Foxa1 [ENCODE-distal, PAZAR, DoRothEA confidence D]; Runx1 [PAZAR, ReMap, DoRothEA confidence B]